Organism: Lonicera japonica
Source: MapMan bin assignment (PLAZA 5.0)

Genes assigned to this bin (1):
- Lj9C711G9

MapMan bin: RNA processing > mRNA silencing > transacting siRNA pathway > endoribonuclease (DCL4)
Identifier: 16.9.1.3
Parent bin: RNA processing > mRNA silencing > transacting siRNA pathway
